L-valine biosynthesis in Thermoflavimicrobium dichotomicum

Class: Amino-acid biosynthesis. Proteins placed by automatic annotation (unreviewed entries).

Sub-pathway: L-valine from pyruvate
Step 1 of 4: acetolactate synthase (EC 2.2.1.6). Genes: SAMN05421852_114100 (A0A1I3SWZ6), SAMN05421852_11499 (A0A1I3SY56)
  2 pyruvate + H(+) = (2S)-2-acetolactate + CO2 [RHEA:25249]
Step 2 of 4: ketol-acid reductoisomerase (NADP(+)) (EC 1.1.1.86); ketol-acid reductoisomerase [NAD(P)(+)] (EC 1.1.1.383). Genes: ilvC (SAMN05421852_11498, A0A1I3SY39)
  (2R)-2,3-dihydroxy-3-methylbutanoate + NADP(+) = (2S)-2-acetolactate + NADPH + H(+) [RHEA:22068]
  (2R,3R)-2,3-dihydroxy-3-methylpentanoate + NADP(+) = (S)-2-ethyl-2-hydroxy-3-oxobutanoate + NADPH + H(+) [RHEA:13493]
Step 3 of 4: dihydroxy-acid dehydratase (EC 4.2.1.9). Genes: ilvD (SAMN05421852_11496, A0A1I3SXX5)
  (2R)-2,3-dihydroxy-3-methylbutanoate = 3-methyl-2-oxobutanoate + H2O [RHEA:24809]
  (2R,3R)-2,3-dihydroxy-3-methylpentanoate = (S)-3-methyl-2-oxopentanoate + H2O [RHEA:27694]
Step 4 of 4: branched-chain-amino-acid transaminase (EC 2.6.1.42). Genes: ilvE (SAMN05421852_114101, A0A1I3SY90)
  L-isoleucine + 2-oxoglutarate = (S)-3-methyl-2-oxopentanoate + L-glutamate [RHEA:24801]
  L-valine + 2-oxoglutarate = 3-methyl-2-oxobutanoate + L-glutamate [RHEA:24813]
  L-leucine + 2-oxoglutarate = 4-methyl-2-oxopentanoate + L-glutamate [RHEA:18321]
